Csa16g024190 targets
Camelina sativa, PlantRegMap

Method: promoter motif matches that lie in conserved elements or pass the FunTFBS conservation filter

Targets with a functional binding site (FunTFBS) (45):
Csa08g012240, Csa03g005810, Csa07g006840, Csa01g002780, Csa12g004960, Csa17g007720, Csa12g033810, Csa06g048340, Csa04g052080, Csa20g016530, Csa05g009290, Csa14g051450, Csa20g027040, Csa15g005480, Csa17g007710, Csa06g021330, Csa11g023230, Csa09g088280, Csa11g005270, Csa20g024960, Csa18g022910, Csa01g002790, Csa06g041150, Csa07g006850, Csa18g014220,
Csa00507s030, Csa13g056720, Csa14g005700, Csa13g018870, Csa10g004750, Csa04g057790, Csa08g002260, Csa08g008200, Csa13g025970, Csa03g038980, Csa16g003280, Csa12g026450, Csa10g049540, Csa16g003270, Csa10g020210, Csa07g003560, Csa20g023650, Csa16g034390, Csa07g007750, Csa20g023660
